Organism: Oryza brachyantha
Source: MapMan bin assignment (PLAZA 5.0)

Acetylation (20):
- LOC102699757 (PHD finger protein ING1)
- OB06G12230
- LOC102714226 (probable histone acetyltransferase HAC-like 3)
- OB02G36710
- OB07G28490
- LOC102709101 (transcription-associated protein 1-like)
- LOC102708639 (actin-related protein 4)
- OB04G10110
- LOC102705089 (ruvB-like protein 1)
- OB09G12390
- OB09G15850
- OB06G34440
- LOC102702939 (SWR1-complex protein 4)
- LOC102704944 (probable histone acetyltransferase HAC-like 1)
- LOC102716260 (chromatin modification-related protein EAF1 B-like)
- LOC102702848 (uncharacterized LOC102702848)
- LOC102700433 (chromatin modification-related protein EAF1 B-like)
- LOC102712925 (enhancer of polycomb-like protein 1)
- LOC102716145 (ruvB-like 2)
- LOC102717603 (PHD finger protein ING2)

Deacetylation (23):
LOC102700148, LOC102701126, LOC102702627, LOC102703701, LOC102703866, LOC102704710, LOC102711553, LOC102712776, LOC102713539, LOC102713922, LOC102715594, LOC102717302, LOC102718142, LOC102719063, LOC102719099, LOC102721865, LOC102722667, OB01G30550, OB05G25730, OB05G25900, OB05G25920, OB06G26590, OB07G20200

Lysine methylation (78):
LOC102719955 LOC102700105 OB01G29180 LOC102708637 LOC102704308 LOC102715783 LOC102706186 LOC102711758 OB02G39960 LOC102700428 LOC102709318 OB06G36110 OB11G23360 OB08G16000 OB12G25360 LOC102721750 LOC102716450 OB03G14030 LOC102702868 OB01G15140 LOC102702083 LOC102704028 OB05G12200 OB09G15930 OB07G24200
LOC102706593 LOC102700407 LOC102701513 LOC102702548 LOC102717890 LOC102708857 OB08G12480 LOC102714703 LOC102715111 OB03G38240 OB07G13660 OB02G13440 OB12G12760 OB12G25430 LOC102706778 OB08G23810 LOC102714151 LOC102707707 OB11G12270 LOC102716361 LOC102714160 LOC102710485 LOC102712567 OB02G45020 LOC102719034
OB01G26630 OB01G41460 OB08G12900 LOC102721548 LOC102708917 LOC102701095 LOC102711888 OB09G12180 LOC102715177 OB03G15230 OB06G21040 LOC102706390 OB01G34250 OB02G31050 LOC102699900 OB09G21250 LOC102714358 LOC102706083 LOC102713576 OB02G11620 OB04G28550 OB01G30760 OB10G17490 LOC102713966 OB03G26770
OB03G31290 OB01G51500 LOC102722754

Arginine methylation (4):
LOC102703715 LOC102711579 LOC102712662 LOC102704826

Phosphorylation (9):
- LOC102700378 (serine/threonine-protein kinase Aurora-2)
- LOC102703721 (casein kinase 1-like protein HD16)
- LOC102714869 (casein kinase 1-like protein HD16)
- LOC102717146 (casein kinase 1-like protein HD16)
- LOC102719500 (casein kinase 1-like protein HD16)
- OB01G39510
- OB03G42260
- OB05G15920
- OB07G29210

PRC1 bifunctional ubiquitination and methylation reader complex (24):
- LOC102702938 (PHD finger protein ALFIN-LIKE 1)
- LOC102703333 (WD repeat and HMG-box DNA-binding protein 1)
- LOC102707793 (chromatin remodeling protein EBS-like)
- LOC102707946 (PHD finger protein ALFIN-LIKE 3)
- LOC102708662 (putative E3 ubiquitin-protein ligase RING1a)
- LOC102708749 (PHD finger protein ALFIN-LIKE 8)
- LOC102713594 (PHD finger protein ALFIN-LIKE 6)
- LOC102713835 (B3 domain-containing protein Os07g0679700)
- LOC102714676 (probable chromo domain-containing protein LHP1)
- LOC102719193 (E3 ubiquitin protein ligase DRIP2)
- LOC102721176 (PHD finger protein ALFIN-LIKE 2)
- LOC102721805 (PHD finger protein ALFIN-LIKE 7)
- OB01G13750
- OB03G40730
- OB03G44370
- OB03G44480
- OB04G21120
- OB05G24700
- OB05G29120
- OB07G14170
- OB07G24510
- OB07G27390
- OB09G15860
- OB12G24660

MapMan bin: Chromatin organisation > post-translational histone modification
Identifier: 12.3
Parent bin: Chromatin organisation
Child terms with annotated genes: Chromatin organisation > post-translational histone modification > histone acetylation (20); Chromatin organisation > post-translational histone modification > histone deacetylation (23); Chromatin organisation > post-translational histone modification > histone lysine methylation (78); Chromatin organisation > post-translational histone modification > histone arginine methylation (4); Chromatin organisation > post-translational histone modification > histone phosphorylation (9); Chromatin organisation > post-translational histone modification > PRC1 bifunctional histone ubiquitination and methylation reader complex (24)
